3-deoxy-D-manno-octulosonate biosynthesis in Hymenobacter rigui

Class: Carbohydrate biosynthesis. Proteins placed by automatic annotation (unreviewed entries).

Sub-pathway: 3-deoxy-D-manno-octulosonate from D-ribulose 5-phosphate
Step 2 of 3: 3-deoxy-8-phosphooctulonate synthase (EC 2.5.1.55). Genes: EI291_14315 (A0A428KMW9)
  D-arabinose 5-phosphate + phosphoenolpyruvate + H2O = 3-deoxy-alpha-D-manno-2-octulosonate-8-phosphate + phosphate [RHEA:14053]
